Organism: Eragrostis curvula
Source: MapMan bin assignment (PLAZA 5.0)

Genes assigned to this bin (1):
- EJB05_46017

MapMan bin: Protein translocation > mitochondrion > outer mitochondrion membrane SAM insertion system > component Metaxin
Identifier: 23.2.2.2
Parent bin: Protein translocation > mitochondrion > outer mitochondrion membrane SAM insertion system
